Atrazine degradation - Kosakonia radicincitans
KEGG pathway krd00791
Organism: Kosakonia radicincitans (Prokaryotes > Bacteria > Enterobacteria > Kosakonia)
The steps and any description are KEGG's general ones. This genome's genes are matched to them by orthology.
Class: Metabolism > Xenobiotics biodegradation and metabolism

Reactions
- Urea => Urea-1-carboxylate. ATP + Urea + HCO3- <=> ADP + Orthophosphate + Urea-1-carboxylate (R00774, EC 6.3.4.6). Catalysed by urea/guanidine carboxylase: A3780_07405, A3780_12820.
- Urea-1-carboxylate => CO2. Urea-1-carboxylate + H2O <=> 2 CO2 + 2 Ammonia (R00005, EC 3.5.1.54). Catalysed by allophanate hydrolase: A3780_07410, A3780_12825.
- ATP + Guanidine + HCO3- <=> ADP + Orthophosphate + Carboxyguanidine (R13626, EC 6.3.4.26). Catalysed by urea/guanidine carboxylase: A3780_07405, A3780_12820.
- Carboxyguanidine + H2O <=> Urea-1-carboxylate + Ammonia (R13628, EC 3.5.1.140). Catalysed by carboxyguanidine deiminase: A3780_07395; carboxyguanidine deiminase: A3780_07400.
